Fatty acid metabolism in Tetranychus urticae

Class: Lipid metabolism. Proteins placed by automatic annotation (unreviewed entries).

Other members. Genes: 107364898 (T1KJP5)
